Glycogen biosynthesis in Gigaspora margarita

Class: Glycan biosynthesis. Proteins placed by automatic annotation (unreviewed entries).

Member: glycogen(starch) synthase (EC 2.4.1.11). Genes: F8M41_011967 (A0A8H3WZG6)
  [(1->4)-alpha-D-glucosyl](n) + UDP-alpha-D-glucose = [(1->4)-alpha-D-glucosyl](n+1) + UDP + H(+) [RHEA:18549]
Other members. Genes: F8M41_010059 (A0A8H3X265)
